Organism: Oropetium thomaeum
Source: MapMan bin assignment (PLAZA 5.0)

Genes assigned to this bin (3):
- Ot_Chr1_g19966
- Ot_Chr4_g00064
- Ot_Chr6_g20707

MapMan bin: Vesicle trafficking > post-Golgi trafficking > vesicle tethering > RAB-GTPase activities > C-class RAB GTPase
Identifier: 22.3.4.1.3
Parent bin: Vesicle trafficking > post-Golgi trafficking > vesicle tethering > RAB-GTPase activities
